Pathway: Cyanoamino acid metabolism - Treponema pallidum subsp. pallidum Nichols
KEGG pathway tpa00460
Organism: Treponema pallidum subsp. pallidum Nichols (Prokaryotes > Bacteria > Spirochaetota > Treponema)
Derived from the reference map by orthology, which does not show that the pathway is active here.
Class: Metabolism > Metabolism of other amino acids

Reactions
L-Aspartate => L-Asparagine. ATP + L-Aspartate + Ammonia <=> AMP + Diphosphate + L-Asparagine (R00483, EC 6.3.1.1). Catalysed by aspartate--ammonia ligase: TP_0556.
Glycine <=> L-Serine. 5,10-Methylenetetrahydrofolate + Glycine + H2O <=> Tetrahydrofolate + L-Serine (R00945, EC 2.1.2.1). Catalysed by glycine hydroxymethyltransferase: TP_0329.
